# Vesicle trafficking > ER export trafficking > Coat protein II (COPII) coatomer machinery > coat protein recruiting > Sar1-GTPase-regulating protein (Sec16)

Organism: Avicennia marina
Source: MapMan bin assignment (PLAZA 5.0)

Genes assigned to this bin (1):
- MSTRG.12102

Identifier: 22.1.1.2.3
Parent bin: Vesicle trafficking > ER export trafficking > Coat protein II (COPII) coatomer machinery > coat protein recruiting
